# Coenzyme metabolism > tetrapyrrol biosynthesis > heme biosynthesis and modification > heme oxygenase

Organism: Cucumis sativus L.
Source: MapMan bin assignment (PLAZA 5.0)

Genes assigned to this bin (2):
- CsaV3_1G030090
- CsaV3_4G034140

Identifier: 7.12.5.2
Parent bin: Coenzyme metabolism > tetrapyrrol biosynthesis > heme biosynthesis and modification
